A KEGG organism pathway
Organism: Rhinolophus ferrumequinum (greater horseshoe bat) (Eukaryotes > Animals > Mammals > Chiroptera)
Genes are placed on KEGG's reference pathway by orthology. The organism may not use every step.

Interactions and regulation (reference wiring, genes placed by orthology)
HRAS/117013636 [HRAS] activates BRAF/RAF1/ARAF.
BRAF/RAF1/ARAF activates MAP2K1/MAP2K2 by phosphorylation.
MAP2K1/MAP2K2 activates MAPK1 by phosphorylation.
MAPK1 activates RPS6KA5 by phosphorylation.
FGFR3 acts indirectly on HRAS group (HRAS, KRAS, NRAS, 117013636 [HRAS]).
HRAS group activates BRAF/RAF1/ARAF.
RASSF1 has lost its interaction with HRAS group.
DAPK2/DAPK1/DAPK3 has lost its interaction with MAPK1.
117032138 [CDKN2A] has lost its interaction with MDM2/117033422 [MDM2].
MDM2/117033422 [MDM2] inhibits TP53.
CDKN1A has lost its interaction with the complex of CDK4 + CCND1.
The complex of CDK4 + CCND1 phosphorylates RB1.
117032138 [CDKN2A] has lost its interaction with the complex of CDK4 + CCND1.
E2F1/E2F2/E2F3 dissociates from RB1.
EGF activates ERBB2 and EGFR.

Genes
TYMP (117028157): thymidine phosphorylase isoform X1 [K00758; EC 2.4.2.4]
MMP1 (117031217): interstitial collagenase [K01388; EC 3.4.24.7]
MMP2 (117035241): 72 kDa type IV collagenase [K01398; EC 3.4.24.24]
MMP9 (117015819): matrix metalloproteinase-9 [K01403; EC 3.4.24.35]
CDK4 (117029166): cyclin-dependent kinase 4 isoform X1 [K02089; EC 2.7.11.22]
117013636: GTPase HRas-like [K02833]
HRAS (117029835): LOW QUALITY PROTEIN: GTPase HRas [K02833]
EGF (117021897): pro-epidermal growth factor isoform X1 [K04357]
EGFR (117012187): epidermal growth factor receptor isoform X1 [K04361; EC 2.7.10.1]
BRAF (117018062): serine/threonine-protein kinase B-raf isoform X1 [K04365; EC 2.7.11.1]
RAF1 (117037259): RAF proto-oncogene serine/threonine-protein kinase isoform X1 [K04366; EC 2.7.11.1]
MAP2K1 (117022968): dual specificity mitogen-activated protein kinase kinase 1 [K04368; EC 2.7.12.2]
MAP2K2 (117037633): dual specificity mitogen-activated protein kinase kinase 2 [K04369; EC 2.7.12.2]
MAPK1 (117017296): mitogen-activated protein kinase 1 [K04371; EC 2.7.11.24]
MYC (117034063): myc proto-oncogene protein [K04377]
RPS6KA5 (117022924): ribosomal protein S6 kinase alpha-5 isoform X1 [K04445; EC 2.7.11.1]
TP53 (117013763): cellular tumor antigen p53 [K04451]
CCND1 (117030194): G1/S-specific cyclin-D1 [K04503]
ERBB2 (117013264): receptor tyrosine-protein kinase erbB-2 [K05083; EC 2.7.10.1]
FGFR3 (117022243): fibroblast growth factor receptor 3 isoform X1 [K05094; EC 2.7.10.1]
VEGFA (117016780): vascular endothelial growth factor A isoform X1 [K05448]
CDH1 (117034767): cadherin-1 [K05689]
SRC (117015911): proto-oncogene tyrosine-protein kinase Src isoform X1 [K05704; EC 2.7.10.2]
RB1 (117021434): retinoblastoma-associated protein [K06618]
E2F3 (117027379): transcription factor E2F3 [K06620]
117032138: cyclin-dependent kinase inhibitor 2A [K06621]
CDKN1A (117020319): cyclin-dependent kinase inhibitor 1 [K06625]
MDM2 (117029053): E3 ubiquitin-protein ligase Mdm2 [K06643; EC 2.3.2.27]
117033422: E3 ubiquitin-protein ligase Mdm2 [K06643; EC 2.3.2.27]
KRAS (117028978): GTPase KRas isoform X1 [K07827]
NRAS (117014672): GTPase NRas [K07828]
HBEGF (117016991): proheparin-binding EGF-like growth factor isoform X1 [K08523]
DAPK2 (117023482): death-associated protein kinase 2 isoform X1 [K08803; EC 2.7.11.1]
DAPK1 (117031970): death-associated protein kinase 1 [K08803; EC 2.7.11.1]
DAPK3 (117037991): death-associated protein kinase 3 [K08803; EC 2.7.11.1]
ARAF (117022263): serine/threonine-protein kinase A-Raf [K08845; EC 2.7.11.1]
E2F2 (117027190): transcription factor E2F2 [K09389]
RASSF1 (117037216): ras association domain-containing protein 1 isoform X1 [K09850]
CXCL8 (117022358): interleukin-8 [K10030]
117022489: C-X-C motif chemokine 15-like [K10030]
THBS1 (117023582): thrombospondin-1 [K16857]
E2F1 (117016274): transcription factor E2F1 [K17454]
UPK3A (117028721): uroplakin-3a [K19520]

Name of this pathway: Bladder cancer - Rhinolophus ferrumequinum (greater horseshoe bat)
KEGG pathway rfq05219
Class: Human Diseases > Cancer: specific types
